Adenosylcobalamin biosynthesis in Lonepinella koalarum

Class: Cofactor biosynthesis. Proteins placed by automatic annotation (unreviewed entries).

Sub-pathway: precorrin-2 from uroporphyrinogen III
Step 1 of 1: uroporphyrinogen-III C-methyltransferase (EC 2.1.1.107); precorrin-2 dehydrogenase (EC 1.3.1.76); sirohydrochlorin ferrochelatase (EC 4.99.1.4). Genes: cysG (EV692_1613, A0A4R1KUL1)
  uroporphyrinogen III + 2 S-adenosyl-L-methionine = precorrin-2 + 2 S-adenosyl-L-homocysteine + H(+) [RHEA:32459]
  precorrin-2 + NAD(+) = sirohydrochlorin + NADH + 2 H(+) [RHEA:15613]
  siroheme + 2 H(+) = sirohydrochlorin + Fe(2+) [RHEA:24360]
